MapMan bin: Clade-specific metabolism > Brassicaceae > glucosinolate biosynthesis > methylthioalkylmalate dehydrogenase (IPMDH)
Species: Manihot esculenta
Database: MapMan bin assignment (MapMan store resource 540)
Identifier: 30.1.1.4
Parent bin: Clade-specific metabolism > Brassicaceae > glucosinolate biosynthesis

Genes assigned to this bin (1):
- LOC110626790 (3-isopropylmalate dehydrogenase, chloroplastic)
